RNA processing > RNA surveillance > exosome complex > associated co-factor activities > regulatory cofactor (RIPR)
Oryza sativa Kitaake, MapMan bin assignment (PLAZA 5.0)

Identifier: 16.4.1.2.8
Parent bin: RNA processing > RNA surveillance > exosome complex > associated co-factor activities

Genes assigned to this bin (1):
- OsKitaake05g263600
